Organism: Christiangramia salexigens. Proteins placed by automatic annotation (unreviewed entries).

Member: 3-deoxy-8-phosphooctulonate synthase (EC 2.5.1.55). Genes: LPB144_00030 (A0A1L3J876)
  D-arabinose 5-phosphate + phosphoenolpyruvate + H2O = 3-deoxy-alpha-D-manno-2-octulosonate-8-phosphate + phosphate [RHEA:14053]

Pathway: lipopolysaccharide biosynthesis (bacterial outer membrane biogenesis) in Christiangramia salexigens.
